Methane metabolism - Thermoanaerobacter wiegelii
KEGG pathway twi00680
Organism: Thermoanaerobacter wiegelii (Prokaryotes > Bacteria > Clostridia > Thermoanaerobacter)
Genes are placed on KEGG's reference pathway by orthology. The organism may not use every step.
Class: Metabolism > Energy metabolism

Methane is metabolized principally by methanotrophs and methanogens in the global carbon cycle. Methanotrophs consume methane as the only source of carbon, while methanogens produce methane as a metabolic byproduct. Methylotrophs, which are microorganisms that can obtain energy for growth by oxidizing one-carbon compounds, such as methanol and methane, are situated between methanotrophs and methanogens. Methanogens can obtain energy for growth by converting a limited number of substrates to methane under anaerobic conditions. Three types of methanogenic pathways are known: CO2 to methane, methanol to methane, and acetate to methane. Methanogens use 2-mercaptoethanesulfonate (CoM; coenzyme M) as the terminal methyl carrier in methanogenesis and have four enzymes for CoM biosynthesis. Coenzyme B-Coenzyme M heterodisulfide reductase (Hdr), requiring for the final reaction steps of methanogenic pathway, is divided into two types: cytoplasmic HdrABC in most methanogens and membrane-bound HdrED in Methanosarcina species. In methanotrophs and methyltrophs methane is oxidized to form formaldehyde, which is at the diverging point for further oxidation to CO2 for energy source and assimilation for biosynthesis. There are three pathways that convert formaldehyde to C2 or C3 compounds: serine pathway, ribulose monophosphate pathway, and xylulose monophosphate pathway. The first two pathways are found in prokaryotes and the third is found in yeast. As a special case of methylotrophs, various amines can be used as carbon sources in trimethylamine metabolism.

## Serine biosynthesis, glycerate-3P => serine (module M00020, partly present)
Step 1: 3-Phospho-D-glycerate => 3-Phosphonooxypyruvate. 3-Phospho-D-glycerate + NAD+ <=> 3-Phosphonooxypyruvate + NADH + H+ (R01513, EC 1.1.1.95). Catalysed by D-3-phosphoglycerate dehydrogenase / 2-oxoglutarate reductase: Thewi_0371, Thewi_1729, Thewi_1731, Thewi_2601.
Step 2: 3-Phosphonooxypyruvate => O-Phospho-L-serine. Reaction R04173. No gene is listed for this step.
Step 3: O-Phospho-L-serine => L-Serine. O-Phospho-L-serine + H2O <=> L-Serine + Orthophosphate (R00582, EC 3.1.3.3). Catalysed by phosphoserine phosphatase: Thewi_1301.

## Formaldehyde assimilation, ribulose monophosphate pathway (module M00345, partly present)
Step 1: D-Ribulose 5-phosphate + Formaldehyde => D-arabino-Hex-3-ulose 6-phosphate. Reaction R05338. No gene is listed for this step.
Step 2: D-arabino-Hex-3-ulose 6-phosphate => D-Fructose 6-phosphate. Reaction R05339. No gene is listed for this step.
Step 3: D-Fructose 6-phosphate => D-Fructose 1,6-bisphosphate. ATP + D-Fructose 6-phosphate <=> ADP + D-Fructose 1,6-bisphosphate (R00756, EC 2.7.1.11). Catalysed by 6-phosphofructokinase 1: Thewi_0306, Thewi_1787; ATP-dependent phosphofructokinase / diphosphate-dependent phosphofructokinase: Thewi_2059.
Step 4: D-Fructose 1,6-bisphosphate <=> D-Glyceraldehyde 3-phosphate. D-Fructose 1,6-bisphosphate <=> Glycerone phosphate + D-Glyceraldehyde 3-phosphate (R01068, EC 4.1.2.13). Catalysed by fructose 1,6-bisphosphate aldolase/phosphatase: Thewi_0283; fructose-bisphosphate aldolase, class II: Thewi_0148, Thewi_1733.

## Further reactions
Glycine => L-Serine. 5,10-Methylenetetrahydrofolate + Glycine + H2O <=> Tetrahydrofolate + L-Serine (R00945, EC 2.1.2.1). Catalysed by glycine hydroxymethyltransferase: Thewi_2026.
2-Phospho-D-glycerate <=> Phosphoenolpyruvate. 2-Phospho-D-glycerate <=> Phosphoenolpyruvate + H2O (R00658, EC 4.2.1.11). Catalysed by enolase 1/2/3: Thewi_1685.
Acetate <=> Acetyl phosphate. ATP + Acetate <=> ADP + Acetyl phosphate (R00315, EC 2.7.2.1). Catalysed by acetate kinase: Thewi_1435.
Acetyl phosphate <=> Acetyl-CoA. Acetyl-CoA + Orthophosphate <=> CoA + Acetyl phosphate (R00230, EC 2.3.1.8). Catalysed by phosphate acetyltransferase: Thewi_1436.
(2R)-O-Phospho-3-sulfolactate => (2R)-3-Sulfolactate. (2R)-O-Phospho-3-sulfolactate + H2O <=> (2R)-3-Sulfolactate + Orthophosphate (R05789, EC 3.1.3.71). Catalysed by 2-phosphosulfolactate phosphatase: Thewi_1944.
D-Fructose 1,6-bisphosphate => D-Fructose 6-phosphate. D-Fructose 1,6-bisphosphate + H2O <=> D-Fructose 6-phosphate + Orthophosphate (R00762, EC 3.1.3.11). Catalysed by fructose 1,6-bisphosphate aldolase/phosphatase: Thewi_0283.
CO2 <=> CO. CO + H2O + 2 Oxidized ferredoxin <=> CO2 + 2 Reduced ferredoxin + 2 H+ (R07157, EC 1.2.7.4). Catalysed by anaerobic carbon-monoxide dehydrogenase iron sulfur subunit: Thewi_0374, Thewi_0719.
L-Serine => 5,10-Methylenetetrahydromethanopterin. L-Serine + 5,6,7,8-Tetrahydromethanopterin <=> 5,10-Methylenetetrahydromethanopterin + Glycine + H2O (R09099, EC 2.1.2.1). Catalysed by glycine hydroxymethyltransferase: Thewi_2026.
2-Phospho-D-glycerate <=> 3-Phospho-D-glycerate (R01518, EC 5.4.2.11, 5.4.2.12). Catalysed by 2,3-bisphosphoglycerate-dependent phosphoglycerate mutase: Thewi_2490; 2,3-bisphosphoglycerate-independent phosphoglycerate mutase: Thewi_1686.
